# Fbxo27
Organism: Mus musculus (translated from human by orthology)
Evidence: text mining, prediction, high-throughput screens or automatic expansion of pathway diagrams; not curated as such by hand
Identifier: Q6DIA9
Protein name: F-box only protein 27

Text-mined or predicted regulation:
- Transcription factors without a cited paper, each regulates transcription of Fbxo27: Cebpa [ARACNe-GTEx, HOCOMOCO, PAZAR, DoRothEA confidence B]; Ctcf, Foxa1, Stat1, Tfap2c [PAZAR, DoRothEA confidence D]